One subsystem of AGORA2 Natranaerovirga hydrolytica DSM 24176, a genome-scale metabolic model of Natranaerovirga hydrolytica DSM 24176, version 2.01: 3 reactions and 4 genes.
Reactions are grouped by the subsystem they have in other AGORA2 strains.

- L-cysteinylglycine + H2O -> L-cysteine + Glycine in the cytoplasm. Alanyl Aminopeptidase (Cys-Gly) (EC 3.4.11.1, 3.4.11.2, 3.4.11.23, 3.4.13.-, 3.4.13.18), encoded by Natranaerovirga_hydrolytica_DSM_24176__.RAST.CDS.1521 or Natranaerovirga_hydrolytica_DSM_24176__.RAST.CDS.672 or Natranaerovirga_hydrolytica_DSM_24176__.RAST.CDS.492.
- L-cysteinylglycine + L-glutamate -> Reduced glutathione + H2O in the cytoplasm. Gamma-glutamyltransferase (EC 2.3.2.2), no gene assigned.
- 2 Reduced glutathione + Hydrogen peroxide -> Oxidized glutathione + 2 H2O in the cytoplasm. Glutathione Peroxidase (EC 1.11.1.9), encoded by Natranaerovirga_hydrolytica_DSM_24176__.RAST.CDS.1308.

Subsystem: Glutathione metabolism